# Protein modification > phosphorylation > protein serine/threonine phosphatase superfamily > PPP Fe-Zn-dependent phosphatase families > PP2A-class  phosphatase complexes > regulatory component B1

Organism: Aquilegia oxysepala
Source: MapMan bin assignment (PLAZA 5.0)

Genes assigned to this bin (6):
Aqoxy1G01122 Aqoxy1G02991 Aqoxy2G01686 Aqoxy5G01103 Aqoxy5G03559 Aqoxy7G01878

Identifier: 18.4.25.1.2.3
Parent bin: Protein modification > phosphorylation > protein serine/threonine phosphatase superfamily > PPP Fe-Zn-dependent phosphatase families > PP2A-class  phosphatase complexes
